Pathway: Aminoacyl-tRNA biosynthesis - Flavobacterium soyae
KEGG pathway fsf00970
Organism: Flavobacterium soyae (Prokaryotes > Bacteria > Bacteroidota > Flavobacterium)
The steps and any description are KEGG's general ones. This genome's genes are matched to them by orthology.
Only part of this genome's gene assignments is listed here.
Class: Genetic Information Processing > Translation

[Reactions]
* L-Tyrosine => L-Tyrosyl-tRNA(Tyr). ATP + L-Tyrosine + tRNA(Tyr) <=> AMP + Diphosphate + L-Tyrosyl-tRNA(Tyr) (R02918, EC 6.1.1.1). Catalysed by tyrosyl-tRNA synthetase: tyrS (AABD74_02795).
* L-Alanine => L-Alanyl-tRNA. ATP + L-Alanine + tRNA(Ala) <=> AMP + Diphosphate + L-Alanyl-tRNA (R03038, EC 6.1.1.7). Catalysed by alanyl-tRNA synthetase: alaS (AABD74_09730).
* L-Arginine => L-Arginyl-tRNA(Arg). ATP + L-Arginine + tRNA(Arg) <=> AMP + Diphosphate + L-Arginyl-tRNA(Arg) (R03646, EC 6.1.1.19). Catalysed by arginyl-tRNA synthetase: argS (AABD74_01335).
* L-Asparagine => L-Asparaginyl-tRNA(Asn). ATP + L-Asparagine + tRNA(Asn) <=> AMP + Diphosphate + L-Asparaginyl-tRNA(Asn) (R03648, EC 6.1.1.22). Catalysed by asparaginyl-tRNA synthetase: asnS (AABD74_02935).
* L-Cysteine => L-Cysteinyl-tRNA(Cys). ATP + L-Cysteine + tRNA(Cys) <=> AMP + Diphosphate + L-Cysteinyl-tRNA(Cys) (R03650, EC 6.1.1.16). Catalysed by cysteinyl-tRNA synthetase: cysS (AABD74_11630).
* Glycine => Glycyl-tRNA(Gly). ATP + Glycine + tRNA(Gly) <=> AMP + Diphosphate + Glycyl-tRNA(Gly) (R03654, EC 6.1.1.14). Catalysed by glycyl-tRNA synthetase: AABD74_03785.
* L-Histidine => L-Histidyl-tRNA(His). ATP + L-Histidine + tRNA(His) <=> AMP + Diphosphate + L-Histidyl-tRNA(His) (R03655, EC 6.1.1.21). Catalysed by histidyl-tRNA synthetase: hisS (AABD74_22175).
* L-Isoleucine => L-Isoleucyl-tRNA(Ile). ATP + L-Isoleucine + tRNA(Ile) <=> AMP + Diphosphate + L-Isoleucyl-tRNA(Ile) (R03656, EC 6.1.1.5). Catalysed by isoleucyl-tRNA synthetase: ileS (AABD74_03390).
* L-Lysine => L-Lysyl-tRNA. ATP + L-Lysine + tRNA(Lys) <=> AMP + Diphosphate + L-Lysyl-tRNA (R03658, EC 6.1.1.6). Catalysed by lysyl-tRNA synthetase, class II: lysS (AABD74_09855).
* L-Methionine => L-Methionyl-tRNA. ATP + L-Methionine + tRNA(Met) <=> AMP + Diphosphate + L-Methionyl-tRNA (R03659, EC 6.1.1.10). Catalysed by methionyl-tRNA synthetase: metG (AABD74_04210).
* L-Methionyl-tRNA + 10-Formyltetrahydrofolate <=> Tetrahydrofolate + N-Formylmethionyl-tRNA (R03940, EC 2.1.2.9). Catalysed by methionyl-tRNA formyltransferase: fmt (AABD74_00755).
* L-Phenylalanine => L-Phenylalanyl-tRNA(Phe). ATP + L-Phenylalanine + tRNA(Phe) <=> AMP + Diphosphate + L-Phenylalanyl-tRNA(Phe) (R03660, EC 6.1.1.20). Catalysed by phenylalanyl-tRNA synthetase alpha chain: pheS (AABD74_03655); phenylalanyl-tRNA synthetase beta chain: pheT (AABD74_15765).
* L-Proline => L-Prolyl-tRNA(Pro). ATP + L-Proline + tRNA(Pro) <=> AMP + Diphosphate + L-Prolyl-tRNA(Pro) (R03661, EC 6.1.1.15). Catalysed by prolyl-tRNA synthetase: proS (AABD74_21570).
* L-Serine => L-Seryl-tRNA(Ser). ATP + L-Serine + tRNA(Ser) <=> AMP + Diphosphate + L-Seryl-tRNA(Ser) (R03662, EC 6.1.1.11). Catalysed by seryl-tRNA synthetase: serS (AABD74_04140).
* L-Threonine => L-Threonyl-tRNA(Thr). ATP + L-Threonine + tRNA(Thr) <=> AMP + Diphosphate + L-Threonyl-tRNA(Thr) (R03663, EC 6.1.1.3). Catalysed by threonyl-tRNA synthetase: thrS (AABD74_00145).
* L-Tryptophan => L-Tryptophanyl-tRNA(Trp). ATP + L-Tryptophan + tRNA(Trp) <=> AMP + Diphosphate + L-Tryptophanyl-tRNA(Trp) (R03664, EC 6.1.1.2). Catalysed by tryptophanyl-tRNA synthetase: trpS (AABD74_04820).
* L-Aspartate => L-Aspartyl-tRNA(Asp). tRNA(Asp) + L-Aspartate + ATP <=> L-Aspartyl-tRNA(Asp) + Diphosphate + AMP (R05577, EC 6.1.1.12). Catalysed by aspartyl-tRNA synthetase: aspS (AABD74_06050).
* L-Glutamate => L-Glutamyl-tRNA(Glu). tRNA(Glu) + L-Glutamate + ATP <=> L-Glutamyl-tRNA(Glu) + Diphosphate + AMP (R05578, EC 6.1.1.17). Catalysed by glutamyl-tRNA synthetase: gltX (AABD74_04885).
* L-Serine => L-Seryl-tRNA(Sec). ATP + L-Serine + tRNA(Sec) <=> AMP + Diphosphate + L-Seryl-tRNA(Sec) (R08218, EC 6.1.1.11). Catalysed by seryl-tRNA synthetase: serS.

[Other genes on the map]
* AABD74_20510: tRNA-His [K14226]
* AABD74_09935: tRNA-Tyr [K14236]
